Gut microbiome atlas model msp_0743: Aminoacyl-tRNA biosynthesis
Organism: unclassified Bacteroidales (metagenomic species pangenome msp_0743)
18 reactions.
The model file names no subsystems; reactions are grouped by the subsystem or pathway that their identifiers have in BiGG, VMH, KEGG or MetaCyc, so a group may be only a fragment of its pathway.

reaction | equation | compartment | EC | gene rule | PMID
rxn06280: L-Tyrosine:tRNA(Tyr) ligase (AMP-forming) | ATP + H+ + L-Tyrosine + tRNA(Tyr) -> PPi + AMP + L-Tyrosyl-tRNA(Tyr) | cytosol | 6.1.1.1 | - | -
rxn06300: L-Alanine:tRNA(Ala) ligase (AMP-forming) | ATP + L-Alanine + H+ + tRNA(Ala) -> PPi + AMP + L-Alanyl-tRNA | cytosol | 6.1.1.7 | - | -
rxn06432: L-Arginine:tRNA(Arg) ligase (AMP-forming) | ATP + L-Arginine + H+ + tRNA(Arg) -> PPi + AMP + L-Arginyl-tRNA | cytosol | 6.1.1.19 | - | -
rxn06434: L-Asparagine:tRNA(Asn) ligase (AMP-forming) | ATP + H+ + L-Asparagine + tRNA(Asn) -> PPi + AMP + Asn-tRNA(Asn) | cytosol | 6.1.1.22 | - | -
rxn06435: L-Cysteine:tRNA(Cys) ligase (AMP-forming) | ATP + H+ + L-Cysteine + tRNA(Cys) -> PPi + AMP + L-Cysteinyl-tRNA(Cys) | cytosol | 6.1.1.16 | - | -
rxn06437: L-Glutamine:tRNA(Gln) ligase (AMP-forming) | ATP + L-Glutamine + H+ + tRNA(Gln) -> PPi + AMP + Gln-tRNA(Gln) | cytosol | 6.1.1.18 | - | -
rxn06438: Glycine:tRNA(Gly) ligase (AMP-forming) | ATP + Glycine + H+ + tRNA(Gly) -> PPi + AMP + Glycyl-tRNA(Gly) | cytosol | 6.1.1.14 | - | -
rxn06439: L-Histidine:tRNA(His) ligase (AMP-forming) | ATP + H+ + L-Histidine + tRNA(His) -> PPi + AMP + L-Histidyl-tRNA(His) | cytosol | 6.1.1.21 | - | -
rxn06440: L-Isoleucine:tRNA(Ile) ligase (AMP-forming) | ATP + H+ + L-Isoleucine + tRNA(Ile) -> PPi + AMP + L-Isoleucyl-tRNA(Ile) | cytosol | 6.1.1.5 | - | -
rxn06441: L-Leucine:tRNA(Leu) ligase (AMP-forming) | ATP + H+ + L-Leucine + tRNA(Leu) -> PPi + AMP + L-Leucyl-tRNA | cytosol | 6.1.1.4 | - | -
rxn06443: L-Methionine:tRNAMet ligase (AMP-forming) | ATP + L-Methionine + H+ + tRNA(Met) -> PPi + AMP + L-Methionyl-tRNA | cytosol | 6.1.1.10 | - | -
rxn06444: L-Phenylalanine:tRNA(Ala) ligase (AMP-forming) | ATP + L-Phenylalanine + H+ + tRNA(Phe) -> PPi + AMP + L-Phenylalanyl-tRNA(Phe) | cytosol | 6.1.1.20 | - | -
rxn06445: L-Proline:tRNA(Pro) ligase (AMP-forming) | ATP + H+ + L-Proline + tRNA(Pro) -> PPi + AMP + L-Prolyl-tRNA(Pro) | cytosol | 6.1.1.15 | - | -
rxn06446: L-Serine:tRNA(Ser) ligase (AMP-forming) | ATP + L-Serine + tRNA(Ser) -> PPi + AMP + L-Seryl-tRNA(Ser) | cytosol | 6.1.1.11 | - | -
rxn06447: L-Threonine:tRNA(Thr) ligase (AMP-forming) | ATP + L-Threonine + tRNA(Thr) -> PPi + AMP + L-Threonyl-tRNA(Thr) | cytosol | 6.1.1.3 | - | -
rxn06448: L-Tryptophan -tRNA(Trp) ligase (AMP-forming) | ATP + L-Tryptophan + H+ + tRNA(Trp) -> PPi + AMP + L-Tryptophanyl-tRNA(Trp) | cytosol | 6.1.1.2 | - | -
rxn06449: L-Valine:tRNAVal ligase (AMP-forming) | ATP + H+ + L-Valine + tRNA(Val) -> PPi + AMP + L-Valyl-tRNA(Val) | cytosol | 6.1.1.9 | - | -
rxn06936: L-Aspartate:tRNA(Asp) ligase (AMP-forming) | ATP + L-Aspartate + H+ + tRNA(Asp) -> PPi + AMP + L-Aspartyl-tRNA(Asp) | cytosol | 6.1.1.12, 6.1.1.23 | - | -